One subsystem of AGORA2 Prevotella albensis DSM 11370, a genome-scale metabolic model of Prevotella albensis DSM 11370, version 2.01: 17 reactions and 7 genes.
Reactions are grouped by the subsystem they have in other AGORA2 strains.

reaction | equation | compartment | EC | gene rule | PMID
Hydroxybenzoate octaprenyltransferase | 4-hydroxybenzoate + all-trans-Octaprenyl diphosphate -> 3-Octaprenyl-4-hydroxybenzoate + Diphosphate | cytoplasm | 2.5.1.39 | - | -
Octaprenyl-hydroxybenzoate decarboxylase | 3-Octaprenyl-4-hydroxybenzoate + H+ -> 2-Octaprenylphenol + CO2 | cytoplasm | 4.1.1.- | - | -
2-Octaprenylphenol hydroxylase (anaerobic) | 2-Octaprenylphenol + 2 ATP + 3 H2O + NAD+ -> 2-Octaprenyl-6-hydroxyphenol + 2 ADP + 3 H+ + NADH + 2 phosphate | cytoplasm | - | - | -
2-octaprenyl-6-hydroxyphenol methylase | 2-Octaprenyl-6-hydroxyphenol + S-Adenosyl-L-methionine -> 2-Octaprenyl-6-methoxyphenol + S-Adenosyl-L-homocysteine + H+ | cytoplasm | 2.1.1.222, 2.1.1.64 | - | -
2-octaprenyl-6-methoxyphenol hydroxylase (anaerobic) | 2-Octaprenyl-6-methoxyphenol + 2 ATP + 3 H2O + NAD+ -> 2-Octaprenyl-6-methoxy-1,4-benzoquinol + 2 ADP + 3 H+ + NADH + 2 phosphate | cytoplasm | 1.14.13.- | - | -
2-Octaprenyl-6-methoxy-benzoquinol methylase | 2-Octaprenyl-6-methoxy-1,4-benzoquinol + S-Adenosyl-L-methionine -> 2-Octaprenyl-3-methyl-6-methoxy- 1,4-benzoquinol + S-Adenosyl-L-homocysteine + H+ | cytoplasm | 2.1.1.201 | - | -
2-Octaprenyl-3-methyl-6-methoxy-1,4-benzoquinol hydroxylase (anaerobic) | 2-Octaprenyl-3-methyl-6-methoxy- 1,4-benzoquinol + 2 ATP + 3 H2O + NAD+ -> 2-Octaprenyl-3-methyl-5-hydroxy-6-methoxy-1,4-benzoquinol + 2 ADP + 3 H+ + NADH + 2 phosphate | cytoplasm | 1.14.13.- | - | -
3-Dimethylubiquinonol 3-methyltransferase | 2-Octaprenyl-3-methyl-5-hydroxy-6-methoxy-1,4-benzoquinol + S-Adenosyl-L-methionine -> S-Adenosyl-L-homocysteine + H+ + Ubiquinol-8 | cytoplasm | 2.1.1.64 | - | -
2-heptaprenyl-1,4-naphthoquinone methyltransferase (EC 2.1.1.163) | S-Adenosyl-L-methionine + Demethylphylloquinone <-> S-Adenosyl-L-homocysteine + H+ + phylloquinone | cytoplasm | 2.1.1.- | g.207235.CDS.340 | -
isochorismate synthase | chorismate <-> Isochorismate | cytoplasm | 5.4.99.6 | g.207235.CDS.628 or g.207235.CDS.628 or g.207235.CDS.628 | -
2-succinyl-5-enolpyruvyl-6-hydroxy-3-cyclohexene-1-carboxylic-acid synthase | 2-Oxoglutarate + H+ + Isochorismate -> 2-Succinyl-5-enolpyruvyl-6-hydroxy-3-cyclohexene-1-carboxylate + CO2 | cytoplasm | 2.2.1.9 | g.207235.CDS.518 | -
2-succinyl-6-hydroxy-2,4-cyclohexadiene-1-carboxylate synthase | 2-Succinyl-5-enolpyruvyl-6-hydroxy-3-cyclohexene-1-carboxylate -> 2-Succinyl-6-hydroxy-2,4-cyclohexadiene-1-carboxylate + Pyruvate | cytoplasm | 4.2.99.20 | - | -
O-succinylbenzoate-CoA synthase | 2-Succinyl-6-hydroxy-2,4-cyclohexadiene-1-carboxylate -> H2O + o-Succinylbenzoate | cytoplasm | 4.2.1.- | g.207235.CDS.273 | -
o-succinylbenzoate-CoA ligase | ATP + CoA + o-Succinylbenzoate -> AMP + Diphosphate + O-Succinylbenzoyl-CoA | cytoplasm | 6.2.1.26 | g.207235.CDS.531 | -
naphthoate synthase | O-Succinylbenzoyl-CoA -> CoA + 1,4-Dihydroxy-2-naphthoate | cytoplasm | 4.1.3.36 | g.207235.CDS.250 | -
1,4-dihydroxy-2-naphthoate octaprenyltransferase (EC 2.5.1.74) | 1,4-Dihydroxy-2-naphthoate + Phytyl diphosphate <-> CO2 + Demethylphylloquinone + H+ + Diphosphate | cytoplasm | 2.5.1.74 | g.207235.CDS.1739 | -
1,4-dihydroxy-2-naphthoate octaprenyltransferase | 1,4-Dihydroxy-2-naphthoate + H+ + all-trans-Octaprenyl diphosphate -> 2-Demethylmenaquinol 8 + CO2 + Diphosphate | cytoplasm | 2.5.1.74 | g.207235.CDS.1739 | -

Subsystem: Ubiquinone and other terpenoid-quinone biosynthesis